Organism: Prasinoderma coloniale
Source: MapMan bin assignment (PLAZA 5.0)

UDP-N-acetylglucosamine O-acyltransferase (1):
PRCOL_00006271

UDP-3-O-acyl N-acetylglucosamine deacetylase (1):
PRCOL_00001866

UDP-3-O-(3-hydroxymyristoyl)glucosamine N-acyltransferase (1):
PRCOL_00005452

MapMan bin: Lipid metabolism > lipid A biosynthesis
Identifier: 5.6
Parent bin: Lipid metabolism
Child terms with annotated genes: Lipid metabolism > lipid A biosynthesis > UDP-N-acetylglucosamine O-acyltransferase (LpxA) (1); Lipid metabolism > lipid A biosynthesis > UDP-3-O-acyl N-acetylglucosamine deacetylase (LpxC) (1); Lipid metabolism > lipid A biosynthesis > UDP-3-O-(3-hydroxymyristoyl)glucosamine N-acyltransferase (LpxD) (1)
